D-ribose degradation in Aurantimonas endophytica

Class: Carbohydrate metabolism. Proteins placed by automatic annotation (unreviewed entries).

Sub-pathway: D-ribose 5-phosphate from beta-D-ribopyranose
Step 2 of 2: ribokinase (EC 2.7.1.15). Genes: rbsK (GGR03_001834, A0A7W6HCL5)
  D-ribose + ATP = D-ribose 5-phosphate + ADP + H(+) [RHEA:13697]
